EMBL GEMs Millionella massiliensis Marseille P3215: Cysteine Metabolism
Organism: Millionella massiliensis Marseille P3215
11 reactions and 11 genes.
The model file names no subsystems; reactions are grouped by the subsystem or pathway that their identifiers have in BiGG, VMH, KEGG or MetaCyc, so a group may be only a fragment of its pathway.

1. Alanyl aminopeptidase (cys-gly) (AMPTASECG), EC 3.4.13.18
   Cys-Gly + H2O => L-Cysteine + Glycine  (cytosol)
   Genes: WP_071133755.1

2. Cysteine synthase  Thiosulfate (AHSERL4), EC 2.5.1.47, 2.5.1.49, 4.2.99.8
   O-Acetyl-L-serine + Reduced thioredoxin + Thiosulfate <=> Acetate + L-Cysteine + H+ + Sulfite + Oxidized thioredoxin  (cytosol)
   Genes: WP_071134847.1

3. Cysteine transaminase (CYSTA), EC 2.6.1.3
   2-Oxoglutarate + L-Cysteine <=> L-Glutamate + Mercaptopyruvate  (cytosol)
   Genes: WP_071134155.1

4. Sulfate adenyltransferase (SADT2), EC 2.7.7.4
   ATP + GTP + H2O + Sulfate => Adenosine 5'-phosphosulfate + GDP + Phosphate + Diphosphate  (cytosol)
   Genes: WP_071134910.1

5. Adenylyl-sulfate kinase (ADSK), EC 2.7.1.25
   Adenosine 5'-phosphosulfate + ATP => ADP + H+ + 3'-Phosphoadenylyl sulfate  (cytosol)
   Genes: WP_071134757.1

6. Phosphoadenylyl-sulfate reductase (thioredoxin) (PAPSR), EC 1.8.4.8
   3'-Phosphoadenylyl sulfate + Reduced thioredoxin => 2 H+ + Adenosine 3',5'-bisphosphate + Sulfite + Oxidized thioredoxin  (cytosol)
   Genes: WP_071134540.1 or WP_071135555.1

7. 3',5'-bisphosphate nucleotidase (BPNT), EC 3.1.3.7
   H2O + Adenosine 3',5'-bisphosphate => AMP + Phosphate  (cytosol)
   Genes: WP_071133646.1 or WP_071135447.1

8. Serine O-acetyltransferase (SERAT), EC 2.3.1.30
   Acetyl-CoA + L-Serine <=> O-Acetyl-L-serine + Coenzyme A  (cytosol)
   Genes: WP_071135550.1 or WP_083377601.1

9. Cysteine synthase (CYSS), EC 2.5.1.65
   O-Acetyl-L-serine + Hydrogen sulfide => Acetate + L-Cysteine + H+  (cytosol)
   Genes: WP_071134847.1

10. Cysteine synthase (CYSS_2), EC 2.5.1.47, 2.5.1.65
   O-Acetyl-L-serine + Hydrogen sulfide => Acetate + L-Cysteine  (cytosol)
   Genes: WP_071134847.1

11. O-acetyl-L-serine sulfhydrylase (SLCYSS), EC 2.5.1.47
   O-Acetyl-L-serine + Thiosulfate => Acetate + S-Sulfo-L-cysteine  (cytosol)
   Genes: WP_071134847.1